Organism: Dioscorea dumetorum
Source: MapMan bin assignment (PLAZA 5.0)

Genes assigned to this bin (6):
DDU036G0008, DDU059G0279, DDU097G0027, DDU389G0034, DDU693G0860, DDU761G0003

MapMan bin: Coenzyme metabolism > lipoic acid biosynthesis > lipoyltransferase
Identifier: 7.15.2
Parent bin: Coenzyme metabolism > lipoic acid biosynthesis
